One subsystem of AGORA2 Clostridioides mangenotii LM2, a genome-scale metabolic model of Clostridioides mangenotii LM2, version 2.01: 14 reactions and 11 genes.

reaction | equation | compartment | EC | gene rule | PMID
L-aspartate oxidase | L-aspartate + H2O + O2 => Hydrogen peroxide + Ammonium + Oxaloacetate | cytosol | 1.4.3.16 | P160_RS0113520 | -
L-aspartate oxidase | L-aspartate + Fumarate => H+ + Iminoaspartate + Succinate | cytosol | 1.4.3.16 | - | -
quinolinate synthase | Dihydroxyacetone phosphate + Iminoaspartate => 2 H2O + phosphate + quinolinate(2-) | cytosol | 4.1.99.- | P160_RS0113530 | -
Nicotinate-Nucleotide Diphosphorylase (Carboxylating) | 2 H+ + 5-Phospho-alpha-D-ribose 1-diphosphate + quinolinate(2-) => CO2 + Nicotinate D-ribonucleotide + Diphosphate | cytosol | 2.4.2.19 | P160_RS0113525 | -
Nicotinate-Nucleotide Adenylyltransferase | ATP + H+ + Nicotinate D-ribonucleotide => Deamino-NAD+ + Diphosphate | cytosol | 2.7.7.1, 2.7.7.18 | P160_RS0110570 | -
NAD synthase (nh3) | ATP + Deamino-NAD+ + Ammonium => AMP + H+ + NAD+ + Diphosphate | cytosol | 6.3.1.5, 6.3.5.1 | P160_RS0111510 | -
Nicotinate-nucleotide dimethylbenzimidazole phosphoribosyltransferase | 5,6-Dimethylbenzimidazole + Nicotinate D-ribonucleotide => N1-(5-Phospho-alpha-D-ribosyl)-5,6-dimethylbenzimidazole + H+ + Nicotinate | cytosol | 2.4.2.21 | P160_RS0101515 | -
NAPRTase | H+ + Nicotinate + 5-Phospho-alpha-D-ribose 1-diphosphate => Nicotinate D-ribonucleotide + Diphosphate | cytosol | 2.4.2.11 | P160_RS0101070 | -
nucleotide phosphatase | H+ + Nicotinate + alpha-D-Ribose 1-phosphate <=> Nicotinate D-ribonucleoside + phosphate | cytosol | 2.4.2.1 | P160_RS0111805 or P160_RS0105290 | -
L-aspartate oxidase | L-aspartate + O2 => Hydrogen peroxide + H+ + Iminoaspartate | cytosol | 1.4.3.16 | P160_RS0113520 | -
NAD Kinase | ATP + NAD+ => ADP + H+ + NADP+ | cytosol | 2.7.1.23 | P160_RS0111050 | -
NAD kinase (dTTP) | dTTP + NAD+ => dTDP + H+ + NADP+ | cytosol | 2.7.1.23 | P160_RS0111050 | -
Purine-Nucleoside Phosphorylase | phosphate + N-Ribosylnicotinamide <=> H+ + Nicotinamide + alpha-D-Ribose 1-phosphate | cytosol | 2.4.2.-, 2.4.2.1 | P160_RS0105290 or P160_RS0111805 | -
nicotinamidase | H2O + Nicotinamide => Nicotinate + Ammonium | cytosol | 3.5.1.19 | P160_RS16365 | -

Subsystem: NAD metabolism